Carbohydrate-active enzymes of one genome, by CAZy family (locus or protein name [GenBank protein]).
Glycoside Hydrolases (GH) in 22 proteins; GlycosylTransferases (GT) in 41 proteins; Carbohydrate Esterases (CE) in 2 proteins; Carbohydrate-Binding Modules (CBM) in 8 proteins

GH1 (1): NYR74_08440 [WGE60718.1]
GH2 (1): NYR74_03895 [WGE61886.1]
GH3 (1): NYR74_10895 (NagZ) [WGE61145.1]
GH13 (1): NYR74_09890 (TreC) [WGE60975.1]
GH19 (3): NYR74_03935 [WGE61893.1]; NYR74_03905 [WGE61887.1]; NYR74_00800 [WGE61352.1]
GH20 (1): NYR74_10970 [WGE61158.1]
GH23 (2): NYR74_05825 (MltF) [WGE60269.1]; NYR74_06555 (MltC) [WGE60389.1]
GH32 (1): NYR74_09545 [WGE60914.1]
GH36 (2): NYR74_11105 (fragment) [WGE61181.1]; NYR74_11100 (fragment) [WGE62216.1]
GH43+CBM91 (1): NYR74_08570 [WGE60737.1]
GH77 (1): NYR74_04940 (MalQ) [WGE62069.1]
GH102 (1): NYR74_00960 (MltA) [WGE61381.1]
GH103 (1): NYR74_01850 [WGE61528.1]
GHnc (2): NYR74_00925 [WGE61376.1]; NYR74_08365 (MltG) [WGE60706.1]
GT2 (8): NYR74_10335 [WGE61053.1]; NYR74_04320 [WGE61959.1]; NYR74_06210 [WGE60331.1]; NYR74_06195 [WGE60328.1]; NYR74_03045 [WGE61735.1]; NYR74_06675 [WGE60411.1]; NYR74_08335 [WGE60701.1]; NYR74_06185 [WGE60326.1]
GT4 (2): NYR74_06670 (fragment) [WGE60410.1]; NYR74_05325 [WGE62134.1]
GT5 (1): NYR74_03265 (GlgA) [WGE61775.1]
GT8 (4): NYR74_07620 [WGE60572.1]; NYR74_08540 (fragment) [WGE60732.1]; NYR74_00610 [WGE61316.1]; NYR74_01655 [WGE61495.1]
GT9 (5): NYR74_10740 [WGE61118.1]; NYR74_03035 [WGE61733.1]; NYR74_06370 (RfaC) [WGE62202.1]; NYR74_06375 (WaaF) [WGE60358.1]; NYR74_03650 [WGE62184.1]
GT19 (1): NYR74_05430 (LpxB) [WGE62154.1]
GT25 (3): NYR74_04335 [WGE61961.1]; NYR74_03655 [WGE61844.1]; NYR74_10090 [WGE61009.1]
GT26 (1): NYR74_06870 (RffM) [WGE60437.1]
GT28 (1): NYR74_09675 (MurG) [WGE60935.1]
GT30 (1): NYR74_10790 (WaaA) [WGE61126.1]
GT32 (1): NYR74_08800 [WGE60782.1]
GT35 (2): NYR74_04900 (GlgP) [WGE62062.1]; NYR74_03260 [WGE61774.1]
GT41 (1): NYR74_07670 [WGE60581.1]
GT51 (3): NYR74_08405 (MrcB) [WGE60711.1]; NYR74_02535 (MtgA) [WGE62178.1]; NYR74_10665 [WGE61104.1]
GT52 (1): NYR74_04340 [WGE61962.1]
GT80 (1): NYR74_07980 [WGE60634.1]
GT111 (1): NYR74_06180 [WGE60325.1]
GT119 (1): NYR74_07420 (RodA) [WGE60537.1]
GT120 (1): NYR74_06875 (WzyE) [WGE60438.1]
GT122 (1): NYR74_05320 [WGE62133.1]
GT129 (1): NYR74_04330 [WGE61960.1]
CE4+GH153 (1): NYR74_09095 (PgaB) [WGE60838.1]
CE11 (1): NYR74_09705 (LpxC) [WGE60941.1]
CBM13 (1): NYR74_09220 [WGE60862.1]
CBM48+GH13 (2): NYR74_03280 (GlgB) [WGE61778.1]; NYR74_03275 (GlgX) [WGE61777.1]
CBM50 (4): NYR74_09140 [WGE60846.1]; NYR74_06245 (LysM) [WGE60338.1]; NYR74_09150 [WGE60848.1]; NYR74_10765 [WGE61122.1]

The entry described above is Actinobacillus equuli subsp. haemolyticus 3873.